Organism: Eptatretus burgeri. Proteins placed by automatic annotation (unreviewed entries).

Sub-pathway: L-cysteine from L-homocysteine and L-serine
Step 1 of 2: cystathionine beta-synthase (EC 4.2.1.22). Genes: ENSEBUG00000014110.1 (A0A8C4QZH0)
  L-homocysteine + L-serine = L,L-cystathionine + H2O [RHEA:10112]
Step 2 of 2: cystathionine gamma-lyase (EC 4.4.1.1); homocysteine desulfhydrase (EC 4.4.1.2). Genes: ENSEBUG00000008043.1 (A0A8C4QAT6)
  L,L-cystathionine + H2O = 2-oxobutanoate + L-cysteine + NH4(+) [RHEA:14005]
  L-homoserine = 2-oxobutanoate + NH4(+) [RHEA:24923]
  L-homocysteine + H2O = 2-oxobutanoate + hydrogen sulfide + NH4(+) + H(+) [RHEA:14501]
  L-cysteine + H2O = hydrogen sulfide + pyruvate + NH4(+) + H(+) [RHEA:24931]
  L-selenocystathionine + H2O = L-selenocysteine + 2-oxobutanoate + NH4(+) [RHEA:31151]
Step 2 of 2: cystathionine gamma-lyase (EC 4.4.1.1); homocysteine desulfhydrase (EC 4.4.1.2). Genes: ENSEBUG00000008043.1 (A0A8C4QCI1)
  L,L-cystathionine + H2O = 2-oxobutanoate + L-cysteine + NH4(+) [RHEA:14005]
  L-homoserine = 2-oxobutanoate + NH4(+) [RHEA:24923]
  L-cysteine + H2O = hydrogen sulfide + pyruvate + NH4(+) + H(+) [RHEA:24931]
  L-homocysteine + H2O = 2-oxobutanoate + hydrogen sulfide + NH4(+) + H(+) [RHEA:14501]
  L-selenocystathionine + H2O = L-selenocysteine + 2-oxobutanoate + NH4(+) [RHEA:31151]
Step 2 of 2: cystathionine gamma-lyase (EC 4.4.1.1); homocysteine desulfhydrase (EC 4.4.1.2). Genes: ENSEBUG00000008043.1 (A0A8C4QBU3)
  L,L-cystathionine + H2O = 2-oxobutanoate + L-cysteine + NH4(+) [RHEA:14005]
  L-cysteine + H2O = hydrogen sulfide + pyruvate + NH4(+) + H(+) [RHEA:24931]
  L-homoserine = 2-oxobutanoate + NH4(+) [RHEA:24923]
  L-homocysteine + H2O = 2-oxobutanoate + hydrogen sulfide + NH4(+) + H(+) [RHEA:14501]
  L-selenocystathionine + H2O = L-selenocysteine + 2-oxobutanoate + NH4(+) [RHEA:31151]

Pathway: L-cysteine biosynthesis (amino-acid biosynthesis) in Eptatretus burgeri.
